Urate degradation in Paenibacillus prosopidis

Class: Purine metabolism. Proteins placed by automatic annotation (unreviewed entries).

Sub-pathway: (S)-allantoin from urate
Step 1 of 3: factor independent urate hydroxylase (EC 1.7.3.3). Genes: DFP97_103366 (A0A368W749)
  urate + O2 + H2O = 5-hydroxyisourate + H2O2 [RHEA:21368]
Step 3 of 3: 2-oxo-4-hydroxy-4-carboxy-5-ureidoimidazoline decarboxylase (EC 4.1.1.97). Genes: DFP97_103365 (A0A368W5H0)
  5-hydroxy-2-oxo-4-ureido-2,5-dihydro-1H-imidazole-5-carboxylate + H(+) = (S)-allantoin + CO2 [RHEA:26301]
